Protein translocation > mitochondrion > outer mitochondrion membrane TOM translocation system > component Tom5
Setaria viridis, MapMan bin assignment (PLAZA 5.0)

Identifier: 23.2.1.1
Parent bin: Protein translocation > mitochondrion > outer mitochondrion membrane TOM translocation system

Genes assigned to this bin (2):
- Sevir.3G342100
- LOC140221322 (mitochondrial import receptor subunit TOM5 homolog)
